One subsystem of EMBL GEMs Erwinia gerundensis, a genome-scale metabolic model of Erwinia gerundensis: 40 reactions and 42 genes.
The model file names no subsystems; reactions are grouped by the subsystem or pathway that their identifiers have in BiGG, VMH, KEGG or MetaCyc, so a group may be only a fragment of its pathway.

- N2-Acetyl-L-ornithine + H2O -> Acetate + Ornithine in the cytosol. Acetylornithine deacetylase (EC 3.5.1.16), encoded by WP_067426756.1 or WP_067436408.1.
- Carbamoyl phosphate + Ornithine <-> L-Citrulline + H+ + Phosphate in the cytosol. Ornithine carbamoyltransferase (EC 2.1.3.3), encoded by argF [WP_067427699_1].
- L-Aspartate + ATP + L-Citrulline -> AMP + N(omega)-(L-Arginino)succinate + H+ + Diphosphate in the cytosol. Argininosuccinate synthase (EC 6.3.4.5), encoded by J9874_RS16525 [WP_067426763_1] or WP_067426766.1.
- N(omega)-(L-Arginino)succinate <-> L-Arginine + Fumarate in the cytosol. Argininosuccinate lyase (EC 4.3.2.1), encoded by WP_067426766.1.
- L-Arginine + H+ -> Agmatine + CO2 in the cytosol. Arginine decarboxylase (EC 4.1.1.19), encoded by speA [WP_067433497_1].
- Agmatine + H2O -> Putrescine + Urea in the cytosol. Agmatinase (EC 3.5.3.11), encoded by speB [WP_067433494_1].
- S-Adenosylmethioninamine + Putrescine -> 5-Methylthioadenosine + H+ + Spermidine in the cytosol. Spermidine synthase (EC 2.5.1.16), encoded by WP_067428026.1.
- 5-Methylthioadenosine + H2O -> 5-Methylthio-D-ribose + Adenine in the cytosol. Methylthioadenosine nucleosidase (EC 3.2.2.9), encoded by mtnN [WP_067428083_1].
- 5-Methylthio-D-ribose + ATP -> ADP + H+ + 5-Methylthio-5-deoxy-D-ribose 1-phosphate in the cytosol. 5-methylthioribose kinase (EC 2.7.1.100), encoded by WP_067428216.1.
- 5-Methylthio-5-deoxy-D-ribose 1-phosphate <-> 5-Methylthio-5-deoxy-D-ribulose 1-phosphate in the cytosol. 5-methylthioribose-1-phosphate isomerase (EC 5.3.1.23), encoded by WP_067428215.1.
- 5-Methylthio-5-deoxy-D-ribulose 1-phosphate -> H2O + 2,3-diketo-5-methylthio-1-phosphopentane in the cytosol. 5-Methylthio-5-deoxy-D-ribulose 1-phosphate dehydratase (EC 4.2.1.109), encoded by J9874_RS12715 [WP_067428209_1].
- 3 H2O + 2 NAD+ + 2,3-diketo-5-methylthio-1-phosphopentane -> Formate + 4 H+ + 2 NADH + Phosphate + 2-keto-4-methylthiobutyrate in the cytosol. 2,3-diketo-5-methylthio-1-phosphopentane degradation reaction, no gene assigned.
- L-Glutamate + 2-keto-4-methylthiobutyrate -> 2-Oxoglutarate + L-Methionine in the cytosol. 2-keto-4-methylthiobutyrate transamination (EC 2.6.1.5, 2.6.1.57), encoded by gsiC [WP_067429066_1] or WP_067434221.1.
- 4-Aminobutanoate + 2-Oxoglutarate -> L-Glutamate + Succinic semialdehyde in the cytosol. 4-aminobutyrate transaminase (EC 2.6.1.19), encoded by WP_067430526.1 or WP_067431982.1.
- Acetyl-CoA + L-Glutamate -> N-Acetyl-L-glutamate + CoA + H+ in the cytosol. N-acetylglutamate synthase (EC 2.3.1.1), encoded by WP_067433319.1.
- N-Acetyl-L-glutamate + ATP -> N-Acetyl-L-glutamyl 5-phosphate + ADP in the cytosol. Acetylglutamate kinase (EC 2.7.2.8), encoded by argB [WP_067426761_1].
- N-Acetyl-L-glutamate 5-semialdehyde + NADP+ + Phosphate <-> N-Acetyl-L-glutamyl 5-phosphate + H+ + NADPH in the cytosol. N-acetyl-g-glutamyl-phosphate reductase (EC 1.2.1.38), encoded by argC [WP_067426759_1].
- N2-Acetyl-L-ornithine + 2-Oxoglutarate <-> N-Acetyl-L-glutamate 5-semialdehyde + L-Glutamate in the cytosol. Acetylornithine transaminase (EC 2.6.1.11), encoded by WP_067427283.1 or J9874_RS08795 [WP_067430154_1].
- N-Acetyl-L-glutamate 5-semialdehyde + H2O -> Acetate + L-Glutamate 5-semialdehyde in the cytosol. N-acetylornithine deacetylase, encoded by WP_067426756.1 or WP_067436408.1.
- L-Glutamate 5-semialdehyde -> 1-Pyrroline-5-carboxylate + H+ + H2O in the cytosol. L-glutamate 5-semialdehyde dehydratase (spontaneous), spontaneous (no gene).
- 1-Pyrroline-5-carboxylate + 2 H2O + NAD+ -> L-Glutamate + H+ + NADH in the cytosol. 1-pyrroline-5-carboxylate dehydrogenase (EC 1.5.1.12), encoded by WP_067431579.1.
- ATP + L-Glutamate -> ADP + L-Glutamate 5-phosphate in the cytosol. Glutamate 5-kinase (EC 2.7.2.11), encoded by proB [WP_067428245_1].
- L-Glutamate 5-phosphate + H+ + NADPH -> L-Glutamate 5-semialdehyde + NADP+ + Phosphate in the cytosol. Glutamate-5-semialdehyde dehydrogenase (EC 1.2.1.41), encoded by WP_067428246.1.
- 1-Pyrroline-5-carboxylate + 2 H+ + NADPH -> NADP+ + L-Proline in the cytosol. Pyrroline-5-carboxylate reductase (EC 1.5.1.2), encoded by WP_067428284.1.
- FAD + L-Proline -> 1-Pyrroline-5-carboxylate + FADH2 + H+ in the cytosol. Proline dehydrogenase (EC 1.5.99.8), encoded by WP_067431579.1.
- H+ + NADH + Succinic semialdehyde <-> Gamma-hydroxybutyrate + NAD+ in the cytosol. Gamma-hydroxybutyrate dehydrogenase (NADH) (EC 1.1.1.61), encoded by WP_071852516.1.
- H2O + NAD+ + Succinic semialdehyde -> 2 H+ + NADH + Succinate in the cytosol. Succinate-semialdehyde dehydrogenase (NAD) (EC 1.2.1.24), encoded by WP_067427013.1 or WP_067427451.1 or WP_067429361.1 or WP_071852516.1.
- H2O + NADP+ + Succinic semialdehyde -> 2 H+ + NADPH + Succinate in the cytosol. Succinate-semialdehyde dehydrogenase (NADP) (EC 1.2.1.79), encoded by WP_067427013.1 or WP_067427451.1 or WP_067429361.1.
- 2-Oxoglutarate + N2-Succinyl-L-ornithine -> L-Glutamate + N2-Succinyl-L-glutamate 5-semialdehyde in the cytosol. Succinylornithine transaminase (EC 2.6.1.81), encoded by WP_067427283.1 or J9874_RS08795 [WP_067430154_1] or WP_067430163.1.
- H2O + NAD+ + N2-Succinyl-L-glutamate 5-semialdehyde -> 2 H+ + NADH + N2-Succinyl-L-glutamate in the cytosol. Succinylglutamic semialdehyde dehydrogenase (EC 1.2.1.71), encoded by astD [WP_067430160_1].
- H2O + N2-Succinyl-L-glutamate -> L-Glutamate + Succinate in the cytosol. Succinylglutamate desuccinylase (EC 3.5.1.96), encoded by WP_067430165.1.
- ATP + Reduced glutathione + Spermidine -> ADP + Glutathionylspermidine + H+ + Phosphate in the cytosol. Glutathionylspermidine synthetase (EC 6.3.1.8, 6.3.1.9), encoded by WP_067427627.1.
- Glutathionylspermidine + H2O -> Reduced glutathione + Spermidine in the cytosol. Glutathionylspermidine amidase (EC 3.5.1.-, 3.5.1.78), encoded by WP_067427627.1.
- L-Arginine + Succinyl-CoA -> CoA + H+ + N2-Succinyl-L-arginine in the cytosol. Arginine succinyltransferase (EC 2.3.1.109), encoded by WP_067430157.1.
- 2 H+ + 2 H2O + N2-Succinyl-L-arginine -> CO2 + 2 Ammonium + N2-Succinyl-L-ornithine in the cytosol. Succinylarginine dihydrolase (EC 3.5.3.23), encoded by J9874_RS08795 [WP_067430154_1] or WP_067430163.1.
- H+ + Ornithine -> CO2 + Putrescine in the cytosol. Ornithine Decarboxylase (EC 4.1.1.17), encoded by WP_067433566.1.
- S-Adenosyl-L-methionine + H+ -> S-Adenosylmethioninamine + CO2 in the cytosol. Adenosylmethionine decarboxylase (EC 4.1.1.50), encoded by speD [WP_067428024_1].
- H2O + L-Prolinylglycine -> Glycine + L-Proline in the cytosol. Aminopeptidase (pro-gly), encoded by WP_067427713.1 or WP_067428235.1 or WP_067429269.1 or pepB [WP_067432890_1].
- L-Arginine + H+ -> Agmatine + CO2 in the periplasm. Arginine decarboxylase (EC 4.1.1.19), encoded by speA [WP_067433497_1].
- 2 ATP + L-Glutamine + H2O + Bicarbonate -> 2 ADP + Carbamoyl phosphate + L-Glutamate + 2 H+ + Phosphate in the cytosol. Carbamoyl-phosphate synthase (glutamine-hydrolysing) (EC 6.3.5.5), encoded by carB [WP_067427890_1] or WP_071852478.1 or (carB [WP_067427890_1] and WP_071852478.1).

Genes: WP_067430526.1, WP_067431982.1, argB, WP_067433319.1, WP_067426756.1, WP_067436408.1, WP_067427283.1, J9874_RS08795, speD, speB, argC, WP_067427713.1, WP_067428235.1, WP_067429269.1, pepB, speA, WP_067426766.1, J9874_RS16525, WP_067430157.1, carB, WP_071852478.1, WP_067428246.1, WP_071852516.1, proB, WP_067427627.1, J9874_RS12715, mtnN, WP_067428215.1, WP_067428216.1, argF, WP_067433566.1, WP_067431579.1, WP_067428284.1, WP_067430163.1, WP_067430165.1, astD, WP_067428026.1, WP_067427013.1, WP_067427451.1, WP_067429361.1, gsiC, WP_067434221.1

Subsystem: Arginine and proline metabolism